Organism: Sphingobium lactosutens DS20. Proteins placed by automatic annotation (unreviewed entries).

Sub-pathway: L-glutamate from L-proline
Step 2 of 2: L-glutamate gamma-semialdehyde dehydrogenase (EC 1.2.1.88); proline dehydrogenase (EC 1.5.5.2). Genes: putA (RLDS_04690, T0HYX9)
  L-glutamate 5-semialdehyde + NAD(+) + H2O = L-glutamate + NADH + 2 H(+) [RHEA:30235]
  L-proline + a quinone = (S)-1-pyrroline-5-carboxylate + a quinol + H(+) [RHEA:23784]

Pathway: L-proline degradation into L-glutamate (amino-acid degradation) in Sphingobium lactosutens DS20.
